Organism: Calditerrivibrio nitroreducens DSM 19672. Proteins placed by automatic annotation (unreviewed entries).

Sub-pathway: alpha-ribazole from 5,6-dimethylbenzimidazole
Step 1 of 2: nicotinate-nucleotide--dimethylbenzimidazole phosphoribosyltransferase (EC 2.4.2.21). Genes: cobT (Calni_1887, E4TGZ3)
  5,6-dimethylbenzimidazole + nicotinate beta-D-ribonucleotide = alpha-ribazole 5'-phosphate + nicotinate + H(+) [RHEA:11196]

Pathway: alpha-ribazole biosynthesis (nucleoside biosynthesis) in Calditerrivibrio nitroreducens DSM 19672.
